# Pentose and glucuronate interconversions - Caldinitratiruptor microaerophilus
KEGG pathway cmic00040
Organism: Caldinitratiruptor microaerophilus (Prokaryotes > Bacteria > Clostridia > Caldinitratiruptor)
The steps and any description are KEGG's general ones. This genome's genes are matched to them by orthology.
Class: Metabolism > Carbohydrate metabolism

Reactions
- D-Glucose 1-phosphate => UDP-glucose. UTP + D-Glucose 1-phosphate <=> Diphosphate + UDP-glucose (R00289, EC 2.7.7.9). Catalysed by UTP--glucose-1-phosphate uridylyltransferase: caldi_35290.
- D-Altronate => 2-Dehydro-3-deoxy-D-gluconate. D-Altronate <=> 2-Dehydro-3-deoxy-D-gluconate + H2O (R01540, EC 4.2.1.7). Catalysed by altronate dehydratase small subunit: caldi_12740; altronate dehydratase large subunit: caldi_12750.
- L-Xylulose <=> L-Xylulose 1-phosphate. ATP + L-Xylulose <=> ADP + L-Xylulose 1-phosphate (R01902, EC 2.7.1.5). Catalysed by rhamnulokinase: caldi_15040.
- L-Xylulose <=> L-Lyxose (R01906, EC 5.3.1.-). Catalysed by L-rhamnose isomerase / sugar isomerase: caldi_15060.
- 2-Dehydro-3-deoxy-D-xylonate => 2,5-Dioxopentanoate. 2-Dehydro-3-deoxy-D-xylonate <=> 2,5-Dioxopentanoate + H2O (R09186, EC 4.2.1.141). Catalysed by 2-dehydro-3-deoxy-D-arabinonate dehydratase: hpaG (caldi_12670).
- 2,5-Dioxopentanoate => 2-Oxoglutarate. 2,5-Dioxopentanoate + NAD+ + H2O <=> 2-Oxoglutarate + NADH + H+ (R11768, EC 1.2.1.-). Catalysed by alpha-ketoglutaric semialdehyde dehydrogenase: caldi_30530.
- 4-Deoxy-L-threo-hex-4-enopyranuronate <=> 5-Dehydro-4-deoxy-D-glucuronate (R13196, EC 4.2.99.25). Catalysed by unsaturated pyranuronate lyase: caldi_24260, caldi_06750.
- 2-Dehydro-3-deoxy-D-gluconate <=> (4S)-4,6-Dihydroxy-2,5-dioxohexanoate. 2-Dehydro-3-deoxy-D-gluconate + NAD+ <=> (4S)-4,6-Dihydroxy-2,5-dioxohexanoate + NADH + H+ (R01542, EC 1.1.1.127). Catalysed by 2-dehydro-3-deoxy-D-gluconate 5-dehydrogenase: caldi_09310, caldi_12630, caldi_12800.
- D-Ribulose 5-phosphate <=> D-Xylulose 5-phosphate (R01529, EC 5.1.3.1). Catalysed by ribulose-phosphate 3-epimerase: rpe (caldi_17400).
- L-Ribulose 5-phosphate <=> D-Xylulose 5-phosphate (R05850, EC 5.1.3.4). Catalysed by L-ribulose-5-phosphate 4-epimerase: caldi_17330.
